MapMan bin: DNA damage response > base excision repair (BER) > apurinic/apyrimidinic (AP) endonuclease activities
Species: Aquilegia oxysepala
Database: MapMan bin assignment (PLAZA 5.0)
Identifier: 14.5.10
Parent bin: DNA damage response > base excision repair (BER)
Child terms with annotated genes: DNA damage response > base excision repair (BER) > apurinic/apyrimidinic (AP) endonuclease activities > AP-endonuclease (APE1) (1); DNA damage response > base excision repair (BER) > apurinic/apyrimidinic (AP) endonuclease activities > AP-endonuclease (APE2) (1); DNA damage response > base excision repair (BER) > apurinic/apyrimidinic (AP) endonuclease activities > AP-endonuclease (ARP) (2)

DNA damage response > base excision repair (BER) > apurinic/apyrimidinic (AP) endonuclease activities > AP-endonuclease (APE1) (1):
Aqoxy3G01322

DNA damage response > base excision repair (BER) > apurinic/apyrimidinic (AP) endonuclease activities > AP-endonuclease (APE2) (1):
Aqoxy6G02211

DNA damage response > base excision repair (BER) > apurinic/apyrimidinic (AP) endonuclease activities > AP-endonuclease (ARP) (2):
Aqoxy1G00331 Aqoxy5G03576
